XMP biosynthesis via de novo pathway in Aquiluna borgnonia

Class: Purine metabolism. Proteins placed by automatic annotation (unreviewed entries).

Sub-pathway: XMP from IMP
Step 1 of 1: IMP dehydrogenase (EC 1.1.1.205). Genes: guaB (HRU87_00990, A0A7D4TTP6)
  IMP + NAD(+) + H2O = XMP + NADH + H(+) [RHEA:11708]
